# Biosynthesis of various plant secondary metabolites - Pseudoalteromonas espejiana
KEGG pathway pea00999
Organism: Pseudoalteromonas espejiana (Prokaryotes > Bacteria > other Gammaproteobacteria > Pseudoalteromonas)
Genes are placed on KEGG's reference pathway by orthology. The organism may not use every step.
Class: Metabolism > Biosynthesis of other secondary metabolites

Reactions
- L-Methionine => S-Adenosyl-L-methionine. Orthophosphate + Diphosphate + S-Adenosyl-L-methionine <=> ATP + L-Methionine + H2O (R00177, EC 2.5.1.6). Catalysed by S-adenosylmethionine synthetase: metK (PESP_a3026).
- cis-beta-D-Glucosyl-2-hydroxycinnamate => cis-2-Hydroxycinnamate. cis-beta-D-Glucosyl-2-hydroxycinnamate + H2O <=> cis-2-Hydroxycinnamate + D-Glucose (R04998, EC 3.2.1.21). Catalysed by beta-glucosidase: bglX (PESP_a2171), bglX (PESP_a2175), bglX (PESP_a2274), bglX (PESP_a2311); beta-glucosidase: bglB (PESP_a2276), bglB (PESP_a2313).
- 3-Dehydroshikimate => 3,5-Dehydroshikimate. 3-Dehydroshikimate + NADP+ <=> 3,5-Dehydroshikimate + NADPH + H+ (R12885, EC 1.1.1.25). Catalysed by shikimate dehydrogenase: aroE (PESP_a0036).
